Glycogen biosynthesis in Bradyrhizobium hipponense

Class: Glycan biosynthesis. Proteins placed by automatic annotation (unreviewed entries).

Member: glucose-1-phosphate adenylyltransferase (EC 2.7.7.27). Genes: glgC (FXV83_30575, A0A5S4YHQ4)
  alpha-D-glucose 1-phosphate + ATP + H(+) = ADP-alpha-D-glucose + diphosphate [RHEA:12120]
Member: starch synthase (EC 2.4.1.21). Genes: glgA (FXV83_30580, A0A5S4YEM0), glgA (FXV83_02685, A0A5S4YXN3)
  [(1->4)-alpha-D-glucosyl](n) + ADP-alpha-D-glucose = [(1->4)-alpha-D-glucosyl](n+1) + ADP + H(+) [RHEA:18189]
Other members. Genes: glgB (FXV83_08560, A0A5S4YR21)
